A KEGG organism pathway
Organism: Streptomyces longhuiensis (Prokaryotes > Bacteria > Actinomycetota > Streptomyces)
Derived from the reference map by orthology, which does not show that the pathway is active here.

Reactions
Benzaldehyde => Benzoate. Benzaldehyde + NAD+ + H2O <=> Benzoate + NADH + H+ (R01419, EC 1.2.1.28). Catalysed by benzaldehyde dehydrogenase (NAD): LGI35_37990.
3-Hydroxybenzaldehyde => 3-Hydroxybenzoate. 3-Hydroxybenzaldehyde + NAD+ + H2O <=> 3-Hydroxybenzoate + NADH + H+ (R07667, EC 1.2.1.28). Catalysed by benzaldehyde dehydrogenase (NAD): LGI35_37990.
4-Hydroxybenzaldehyde => 4-Hydroxybenzoate. 4-Hydroxybenzaldehyde + NAD+ + H2O <=> 4-Hydroxybenzoate + NADH + H+ (R01293, EC 1.2.1.28). Catalysed by benzaldehyde dehydrogenase (NAD): LGI35_37990.
3-Chloro-2-methyldienelactone => 3-Chloro-2-methylmaleylacetate. 3-Chloro-2-methyldienelactone + H2O <=> 3-Chloro-2-methylmaleylacetate (R09220, EC 3.1.1.45). Catalysed by carboxymethylenebutenolidase: LGI35_40860.
2-Chloro-5-methyl-cis-dienelactone => 2-Chloro-5-methylmaleylacetate. 2-Chloro-5-methyl-cis-dienelactone + H2O <=> 2-Chloro-5-methylmaleylacetate (R09222, EC 3.1.1.45). Catalysed by carboxymethylenebutenolidase: LGI35_40860.
2-Chloro-5-methylmaleylacetate => 5-Methylmaleylacetate. 2-Chloro-5-methylmaleylacetate + NADH + H+ <=> 5-Methylmaleylacetate + NAD+ + Hydrochloric acid (R09223, EC 1.3.1.32). Catalysed by maleylacetate reductase: LGI35_04560.
5-Methylmaleylacetate => 2-Methyl-3-oxoadipate. 5-Methylmaleylacetate + NADH + H+ <=> 2-Methyl-3-oxoadipate + NAD+ (R09224, EC 1.3.1.32). Catalysed by maleylacetate reductase: LGI35_04560.

The pathway described above: Toluene degradation - Streptomyces longhuiensis
KEGG pathway slon00623
Class: Metabolism > Xenobiotics biodegradation and metabolism
